FGFR2 ligand binding and activation

Organism: Caenorhabditis elegans
Source: Reactome R-CEL-190241; GO: fibroblast growth factor receptor signaling pathway (GO:0008543)

Inferred computationally, by protein orthology, from the curated human pathway; names of forms and residue numbers follow that pathway's proteins.

PMID: 17133345, 16844695, 16597617

Parent pathway: Signaling by FGFR2
Sub-pathways:
- FGFR2b ligand binding and activation
- FGFR2c ligand binding and activation

Participating genes (sub-pathways included) (3): egl-15, egl-17, let-756